Biosynthesis of various plant secondary metabolites - Collimonas pratensis
KEGG pathway cpra00999
Organism: Collimonas pratensis (Prokaryotes > Bacteria > Betaproteobacteria > Collimonas)
Projected from a reference pathway through KEGG orthologs, so not all of it need apply to this organism.
Class: Metabolism > Biosynthesis of other secondary metabolites

## Reactions
* L-Methionine => S-Adenosyl-L-methionine. Orthophosphate + Diphosphate + S-Adenosyl-L-methionine <=> ATP + L-Methionine + H2O (R00177, EC 2.5.1.6). Catalysed by S-adenosylmethionine synthetase: metK (CPter91_5016).
* 3-Dehydroshikimate => 3,5-Dehydroshikimate. 3-Dehydroshikimate + NADP+ <=> 3,5-Dehydroshikimate + NADPH + H+ (R12885, EC 1.1.1.25). Catalysed by shikimate dehydrogenase: aroE (CPter91_0912).
